Organism: Amborella trichopoda
Source: MapMan bin assignment (PLAZA 5.0)

Genes assigned to this bin (1):
- ATR0561G088

MapMan bin: Vesicle trafficking > Golgi-ER retrograde trafficking > vesicle tethering > COG tethering complex > component COG2
Identifier: 22.2.3.1.2
Parent bin: Vesicle trafficking > Golgi-ER retrograde trafficking > vesicle tethering > COG tethering complex
